Glycolysis in Nonomuraea solani

Class: Carbohydrate degradation. Proteins placed by automatic annotation (unreviewed entries).

Sub-pathway: D-glyceraldehyde 3-phosphate and glycerone phosphate from D-glucose
Step 2 of 4: glucose-6-phosphate isomerase (EC 5.3.1.9). Genes: pgi (SAMN05444920_110271, A0A1H6EHA7), pgi (SAMN05444920_11753, A0A1H6ES45)
  alpha-D-glucose 6-phosphate = beta-D-fructose 6-phosphate [RHEA:11816]
Step 3 of 4: diphosphate--fructose-6-phosphate 1-phosphotransferase (EC 2.7.1.90). Genes: pfp (SAMN05444920_105383, A0A1H6DHA8)
  beta-D-fructose 6-phosphate + diphosphate = beta-D-fructose 1,6-bisphosphate + phosphate + H(+) [RHEA:13613]
Step 4 of 4: fructose-bisphosphate aldolase (EC 4.1.2.13). Genes: SAMN05444920_104344 (A0A1H6CT96)
  beta-D-fructose 1,6-bisphosphate = D-glyceraldehyde 3-phosphate + dihydroxyacetone phosphate [RHEA:14729]

Sub-pathway: D-glyceraldehyde 3-phosphate from glycerone phosphate
Step 1 of 1: triose-phosphate isomerase (EC 5.3.1.1). Genes: tpiA (SAMN05444920_11738, A0A1H6ERW4)
  D-glyceraldehyde 3-phosphate = dihydroxyacetone phosphate [RHEA:18585]

Sub-pathway: pyruvate from D-glyceraldehyde 3-phosphate
Step 2 of 5: phosphoglycerate kinase (EC 2.7.2.3). Genes: pgk (SAMN05444920_11737, A0A1H6EU79)
  (2R)-3-phosphoglycerate + ATP = (2R)-3-phospho-glyceroyl phosphate + ADP [RHEA:14801]
Step 3 of 5: phosphoglycerate mutase (2,3-diphosphoglycerate-dependent) (EC 5.4.2.11); phosphoglycerate mutase (2,3-diphosphoglycerate-independent) (EC 5.4.2.12). Genes: gpmA (SAMN05444920_116121, A0A1H6ETM7)
  (2R)-2-phosphoglycerate = (2R)-3-phosphoglycerate [RHEA:15901]
Step 4 of 5: phosphopyruvate hydratase (EC 4.2.1.11). Genes: eno (SAMN05444920_112214, A0A1H6EPR6)
  (2R)-2-phosphoglycerate = phosphoenolpyruvate + H2O [RHEA:10164]
Step 5 of 5: pyruvate kinase (EC 2.7.1.40). Genes: SAMN05444920_105182 (A0A1H6DE28)
  pyruvate + ATP = phosphoenolpyruvate + ADP + H(+) [RHEA:18157]
